# Phytohormone action > brassinosteroid > perception and signal transduction > receptor complex > receptor protein kinase (BRI/BRL)

Organism: Lotus japonicus
Source: MapMan bin assignment (MapMan store resource 543)

Genes assigned to this bin (3):
- lotjagi1g1v0313300
- lotjagi3g1v0330700
- lotjagi4g1v0354000

Identifier: 11.3.2.1.1
Parent bin: Phytohormone action > brassinosteroid > perception and signal transduction > receptor complex
